A KEGG organism pathway
Organism: Streptomyces luteireticuli (Prokaryotes > Bacteria > Actinomycetota > Streptomyces)
Genes are placed on KEGG's reference pathway by orthology. The organism may not use every step.

Genes
  AB8735_03300: TMEM175 family protein [K24915]
  AB8735_15650: beta-N-acetylhexosaminidase [K12373; EC 3.2.1.52]
  AB8735_22905: glycoside hydrolase family 20 protein [K12373; EC 3.2.1.52]
  AB8735_30120: exo-alpha-sialidase [K01186; EC 3.2.1.18]
  AB8735_14500: beta-N-acetylglucosaminidase domain-containing protein [K01197; EC 3.2.1.35]

Name of this pathway: Lysosome - Streptomyces luteireticuli
KEGG pathway slua04142
Class: Cellular Processes > Transport and catabolism
